MapMan bin: Phytohormones > brassinosteroid > conjugation and degradation
Species: Arabidopsis thaliana
Database: MapMan bin assignment (Mercator4 X4, Ensembl Plants 39)
Identifier: 11.3.3
Parent bin: Phytohormones > brassinosteroid
Child terms with annotated genes: Phytohormones > brassinosteroid > conjugation and degradation > steroid sulphotransferase (1); Phytohormones > brassinosteroid > conjugation and degradation > CYP72C-type brassinosteroid hydroxylase (1)

Phytohormones > brassinosteroid > conjugation and degradation > steroid sulphotransferase (1):
SOT12

Phytohormones > brassinosteroid > conjugation and degradation > CYP72C-type brassinosteroid hydroxylase (1):
CYP72C1
